A KEGG organism pathway
Organism: Pungitius pungitius (ninespine stickleback) (Eukaryotes > Animals > Fishes > other Teleostei)
Derived from the reference map by orthology, which does not show that the pathway is active here.

## Reactions
- cis-4-Hydroxy-D-proline => 1-Pyrroline-4-hydroxy-2-carboxylate. cis-4-Hydroxy-D-proline + Oxygen <=> 1-Pyrroline-4-hydroxy-2-carboxylate + Hydrogen peroxide (R04221, EC 1.4.3.3). Catalysed by D-amino-acid oxidase: 119224724.
- D-Ornithine => 5-Amino-2-oxopentanoic acid. D-Ornithine + H2O + Oxygen <=> 5-Amino-2-oxopentanoic acid + Ammonia + Hydrogen peroxide (R02457, EC 1.4.3.3). Catalysed by D-amino-acid oxidase: 119224724.
- D-Arginine => 5-Guanidino-2-oxopentanoate. D-Arginine + H2O + Oxygen <=> 5-Guanidino-2-oxopentanoate + Ammonia + Hydrogen peroxide (R02923, EC 1.4.3.3). Catalysed by D-amino-acid oxidase: 119224724.
- D-Aspartate => Oxaloacetate. D-Aspartate + H2O + Oxygen <=> Oxaloacetate + Ammonia + Hydrogen peroxide (R00359, EC 1.4.3.1). Catalysed by D-aspartate oxidase: ddo (119228111).
- D-Glutamine => D-Glutamate. D-Glutamine + H2O <=> D-Glutamate + Ammonia (R01579, EC 3.5.1.2). Catalysed by glutaminase: 119220179, 119222774, gls2b (119229687).
- D-Glutamate => 5-Oxo-D-proline. D-Glutamate <=> 5-Oxo-D-proline + H2O (R01583, EC 4.2.1.48). Catalysed by D-glutamate cyclase: dglucy (119227288).
- D-Serine <=> Pyruvate. D-Serine <=> Pyruvate + Ammonia (R00221, EC 4.3.1.18). Catalysed by D-serine ammonia-lyase: zgc:162816 (119209187).
- D-Proline => 1-Pyrroline-2-carboxylate. D-Proline + Oxygen <=> 1-Pyrroline-2-carboxylate + Hydrogen peroxide (R02894, EC 1.4.3.3). Catalysed by D-amino-acid oxidase: 119224724.

This pathway is D-Amino acid metabolism - Pungitius pungitius (ninespine stickleback).
KEGG pathway ppug00470
Class: Metabolism > Metabolism of other amino acids
